DTDP-L-rhamnose biosynthesis in Neiella litorisoli

Class: Carbohydrate biosynthesis. Proteins placed by automatic annotation (unreviewed entries).

Member: dTDP-4-dehydrorhamnose 3,5-epimerase (EC 5.1.3.13). Genes: rfbC (IC617_10290, A0A8J6QKC2)
  dTDP-4-dehydro-6-deoxy-alpha-D-glucose = dTDP-4-dehydro-beta-L-rhamnose [RHEA:16969]
Member: dTDP-4-dehydrorhamnose reductase (EC 1.1.1.133). Genes: IC617_07980 (A0A8J6QQG7), rfbD (IC617_10285, A0A8J6R317)
  dTDP-beta-L-rhamnose + NADP(+) = dTDP-4-dehydro-beta-L-rhamnose + NADPH + H(+) [RHEA:21796]
